Organism: Acetomicrobium thermoterrenum DSM 13490. Proteins placed by automatic annotation (unreviewed entries).

Sub-pathway: chorismate from D-erythrose 4-phosphate and phosphoenolpyruvate
Step 2 of 7: 3-dehydroquinate synthase (EC 4.2.3.4); shikimate kinase (EC 2.7.1.71). Genes: aroK (SAMN03080603_01350, A0A1H3G3T6)
  7-phospho-2-dehydro-3-deoxy-D-arabino-heptonate = 3-dehydroquinate + phosphate [RHEA:21968]
  shikimate + ATP = 3-phosphoshikimate + ADP + H(+) [RHEA:13121]
Step 3 of 7: 3-dehydroquinate dehydratase (EC 4.2.1.10). Genes: aroD (SAMN03080603_01017, A0A1H3FDA7)
  3-dehydroquinate = 3-dehydroshikimate + H2O [RHEA:21096]
Step 4 of 7: shikimate dehydrogenase (NADP(+)) (EC 1.1.1.25). Genes: aroE (SAMN03080603_01015, A0A1H3FFQ1)
  shikimate + NADP(+) = 3-dehydroshikimate + NADPH + H(+) [RHEA:17737]
Step 6 of 7: 3-phosphoshikimate 1-carboxyvinyltransferase (EC 2.5.1.19). Genes: aroA (SAMN03080603_01348, A0A1H3G4L7)
  3-phosphoshikimate + phosphoenolpyruvate = 5-O-(1-carboxyvinyl)-3-phosphoshikimate + phosphate [RHEA:21256]
Step 7 of 7: chorismate synthase (EC 4.2.3.5). Genes: aroC (SAMN03080603_01349, A0A1H3G2U8)
  5-O-(1-carboxyvinyl)-3-phosphoshikimate = chorismate + phosphate [RHEA:21020]

Pathway: chorismate biosynthesis (metabolic intermediate biosynthesis) in Acetomicrobium thermoterrenum DSM 13490.
